One subsystem of EMBL GEMs Quasibacillus thermotolerans SGZ 8, a genome-scale metabolic model of Quasibacillus thermotolerans SGZ 8: 84 reactions and 36 genes.
The model file names no subsystems; reactions are grouped by the subsystem or pathway that their identifiers have in BiGG, VMH, KEGG or MetaCyc, so a group may be only a fragment of its pathway.

1. 1,2 diacylglycerol transport via flipping (periplasm to cytoplasm, n-C14:0)
   1,2-Diacyl-sn-glycerol (ditetradecanoyl, n-C14:0) [periplasm] -> 1,2-Diacyl-sn-glycerol (ditetradecanoyl, n-C14:0) [cytosol]

2. 1,3-propanediol transporter (facilitated diffusion, periplasm)
   1,3-Propanediol [periplasm] <-> 1,3-Propanediol [cytosol]

3. 2-Acyl-sn-glycero-3-phosphatidate (n-C16:0) transporter via facilitated diffusion (periplasm)
   2-hexadecanoyl-sn-glycerol 3-phosphate [periplasm] -> 2-hexadecanoyl-sn-glycerol 3-phosphate [cytosol]

4. 2-Acyl-sn-glycero-3-phosphatidate (n-C16:1) transporter via facilitated diffusion (periplasm)
   2-hexadec-9-enoyl-sn-glycerol 3-phosphate [periplasm] -> 2-hexadec-9-enoyl-sn-glycerol 3-phosphate [cytosol]

5. 2-Acyl-sn-glycero-3-phosphatidate (n-C18:0) transporter via facilitated diffusion (periplasm)
   2-octadecanoyl-sn-glycerol 3-phosphate [periplasm] -> 2-octadecanoyl-sn-glycerol 3-phosphate [cytosol]

6. 2-Acyl-sn-glycero-3-phosphatidate (n-C18:1) transporter via facilitated diffusion (periplasm)
   2-octadec-11-enoyl-sn-glycerol 3-phosphate [periplasm] -> 2-octadec-11-enoyl-sn-glycerol 3-phosphate [cytosol]

7. 2-Acyl-sn-glycero-3-phosphoethanolamine (n-C12:0) transporter via facilitated diffusion (periplasm)
   2-Acyl-sn-glycero-3-phosphoethanolamine (n-C12:0) [periplasm] -> 2-Acyl-sn-glycero-3-phosphoethanolamine (n-C12:0) [cytosol]

8. 2-Acyl-sn-glycero-3-phosphoethanolamine (n-C14:0) transporter via facilitated diffusion (periplasm)
   2-Acyl-sn-glycero-3-phosphoethanolamine (n-C14:0) [periplasm] -> 2-Acyl-sn-glycero-3-phosphoethanolamine (n-C14:0) [cytosol]

9. 2-Acyl-sn-glycero-3-phosphoethanolamine (n-C14:1) transporter via facilitated diffusion (periplasm)
   2-Acyl-sn-glycero-3-phosphoethanolamine (n-C14:1) [periplasm] -> 2-Acyl-sn-glycero-3-phosphoethanolamine (n-C14:1) [cytosol]

10. 2-Acyl-sn-glycero-3-phosphoethanolamine (n-C16:0) transporter via facilitated diffusion (periplasm)
   2-Acyl-sn-glycero-3-phosphoethanolamine (n-C16:0) [periplasm] -> 2-Acyl-sn-glycero-3-phosphoethanolamine (n-C16:0) [cytosol]

11. 2-Acyl-sn-glycero-3-phosphoethanolamine (n-C16:1) transporter via facilitated diffusion (periplasm)
   2-Acyl-sn-glycero-3-phosphoethanolamine (n-C16:1) [periplasm] -> 2-Acyl-sn-glycero-3-phosphoethanolamine (n-C16:1) [cytosol]

12. 2-Acyl-sn-glycero-3-phosphoethanolamine (n-C18:0) transporter via facilitated diffusion (periplasm)
   2-Acyl-sn-glycero-3-phosphoethanolamine (n-C18:0) [periplasm] -> 2-Acyl-sn-glycero-3-phosphoethanolamine (n-C18:0) [cytosol]

13. 2-Acyl-sn-glycero-3-phosphoglycerol (n-C12:0) transporter via facilitated diffusion (periplasm)
   2-Acyl-sn-glycero-3-phosphoglycerol (n-C12:0) [periplasm] -> 2-Acyl-sn-glycero-3-phosphoglycerol (n-C12:0) [cytosol]

14. 2-Acyl-sn-glycero-3-phosphoglycerol (n-C18:1) transporter via facilitated diffusion (periplasm)
   2-Acyl-sn-glycero-3-phosphoglycerol (n-C18:1) [periplasm] -> 2-Acyl-sn-glycero-3-phosphoglycerol (n-C18:1) [cytosol]

15. 4-hydroxybenzoaldehyde transport in via proton symport  (periplasm)
   H+ [periplasm] + 4-Hydroxybenzaldehyde [periplasm] -> H+ [cytosol] + 4-Hydroxybenzaldehyde [cytosol]

16. 4 hydroxyphenylacetate transport in via proton symport periplasm
   H+ [periplasm] + 4-Hydroxyphenylacetate [periplasm] -> H+ [cytosol] + 4-Hydroxyphenylacetate [cytosol]
   Genes: WP_039232597.1 or WP_039237679.1

17. 4-hydroxy-L-threonine transport
   H+ [periplasm] + 4-Hydroxy-L-threonine [periplasm] <-> 4-Hydroxy-L-threonine [cytosol] + H+ [cytosol]

18. 5-Dehydro-D-gluconate transport via proton symport, reversible (periplasm)
   5-Dehydro-D-gluconate [periplasm] + H+ [periplasm] <-> 5-Dehydro-D-gluconate [cytosol] + H+ [cytosol]
   Genes: WP_039236646.1

19. Acetoacetate transport via proton symport  (periplasm)
   Acetoacetate [periplasm] + H+ [periplasm] <-> Acetoacetate [cytosol] + H+ [cytosol]
   Genes: WP_039238136.1

20. L-aspartate transport in via proton symport (periplasm)
   L-Aspartate [periplasm] + H+ [periplasm] -> L-Aspartate [cytosol] + H+ [cytosol]
   Genes: WP_039235456.1

21. Butyrate transport via proton symport, reversible (periplasm)
   Butyrate (n-C4:0) [periplasm] + H+ [periplasm] <-> Butyrate (n-C4:0) [cytosol] + H+ [cytosol]
   Genes: WP_039238136.1

22. Benzyl alcohol transport in via proton symport (periplasm)
   H+ [periplasm] + Benzyl alcohol [periplasm] -> H+ [cytosol] + Benzyl alcohol [cytosol]

23. Benzoate transport in via proton symport (periplasm)
   H+ [periplasm] + Benzoate [periplasm] -> H+ [cytosol] + Benzoate [cytosol]
   Genes: WP_039236432.1

24. Catechol transport via diffusion   periplasm
   Catechol [periplasm] <-> Catechol [cytosol]

25. CO2 transporter via diffusion (periplasm)
   CO2 [periplasm] <-> CO2 [cytosol]
   Genes: none (spontaneous)

26. L-cysteine export via facilitated transport
   L-Cysteine [cytosol] -> L-Cysteine [periplasm]
   Genes: WP_039233590.1 or WP_039237614.1

27. Ethanol reversible transport via diffusion (periplasm)
   Ethanol [periplasm] <-> Ethanol [cytosol]
   Genes: none (spontaneous)

28. Fatty-acid--CoA ligase (isovalerate transport via vectoral Co-A coupling)
   ATP [cytosol] + CoA [cytosol] + H+ [periplasm] + 3-Methylbutanoic acid [periplasm] -> AMP [cytosol] + H+ [cytosol] + Diphosphate [cytosol] + Isovaleryl-CoA [cytosol]

29. Iron (II) transport via ABC system (GTP) (periplasm)
   GTP [cytosol] + H2O [cytosol] + Fe2+ [periplasm] -> Fe2+ [cytosol] + GDP [cytosol] + H+ [cytosol] + Phosphate [cytosol]
   Genes: WP_039232136.1

30. Iron (III) transport via ABC system (GTP) (periplasm)
   GTP [cytosol] + H2O [cytosol] + Fe3+ [periplasm] -> Fe3+ [cytosol] + GDP [cytosol] + H+ [cytosol] + Phosphate [cytosol]
   Genes: WP_039232136.1

31. Formamide transport
   Formamide [cytosol] <-> Formamide [periplasm]

32. D-galactarte transport via proton symport, reversible (periplasm)
   D-Galactarate [periplasm] + H+ [periplasm] <-> D-Galactarate [cytosol] + H+ [cytosol]
   Genes: WP_046128777.1

33. D-gluconate transport via proton symport, reversible (periplasm)
   D-Gluconate [periplasm] + H+ [periplasm] <-> D-Gluconate [cytosol] + H+ [cytosol]
   Genes: WP_039236646.1

34. D-glucarate transport via proton symport, reversible (periplasm)
   D-Glucarate [periplasm] + H+ [periplasm] <-> D-Glucarate [cytosol] + H+ [cytosol]
   Genes: WP_046128777.1

35. L-glutamate transport via proton symport, reversible (periplasm)
   L-Glutamate [periplasm] + H+ [periplasm] <-> L-Glutamate [cytosol] + H+ [cytosol]
   Genes: WP_039235456.1

36. D-glycerate transport via proton symport, reversible (periplasm)
   (R)-Glycerate [periplasm] + H+ [periplasm] <-> (R)-Glycerate [cytosol] + H+ [cytosol]
   Genes: WP_046128777.1

37. Glycerol transport via channel (periplasm)
   Glycerol [cytosol] <-> Glycerol [periplasm]
   Genes: none (spontaneous)

38. H2O transport via diffusion (periplasm)
   H2O [periplasm] <-> H2O [cytosol]
   Genes: none (spontaneous)

39. Hexanoate transport via proton symport, reversible (periplasm)
   H+ [periplasm] + Hexanoate (n-C6:0) [periplasm] <-> H+ [cytosol] + Hexanoate (n-C6:0) [cytosol]
   Genes: WP_039238136.1

40. ICITt kt
   H+ [periplasm] + Isocitrate [periplasm] <-> H+ [cytosol] + Isocitrate [cytosol]
   Genes: WP_039231596.1

41. L-idonate transport via proton symport, reversible (periplasm), EC 3.6.3
   H+ [periplasm] + L-Idonate [periplasm] <-> H+ [cytosol] + L-Idonate [cytosol]
   Genes: WP_039236646.1

42. L-alanyl-L-glutamate transport in via proton symport (periplasm)
   L-alanine-L-glutamate [periplasm] + H+ [periplasm] -> L-alanine-L-glutamate [cytosol] + H+ [cytosol]
   Genes: WP_039230303.1

43. L-cysteate transport via ABC system (periplasm)
   ATP [cytosol] + H2O [cytosol] + L-Cysteate [periplasm] -> ADP [cytosol] + H+ [cytosol] + Phosphate [cytosol] + L-Cysteate [cytosol]
   Genes: WP_039231717.1 and WP_039231720.1 and WP_039231722.1

44. L-lysine transport out via proton antiport (cytoplasm to periplasm)
   L-Lysine [cytosol] + H+ [periplasm] -> H+ [cytosol] + L-Lysine [periplasm]
   Genes: WP_039235312.1

45. Methanol reversible transport via diffusion (periplasm)
   Methanol [periplasm] <-> Methanol [cytosol]
   Genes: none (spontaneous)

46. Methanesulfonate transport via ABC system (periplasm)
   ATP [cytosol] + H2O [cytosol] + Methanesulfonate [periplasm] -> ADP [cytosol] + H+ [cytosol] + Methanesulfonate [cytosol] + Phosphate [cytosol]
   Genes: WP_039231717.1 and WP_039231720.1 and WP_039231722.1

47. Nickel transport out via antiport (periplasm)
   Nickel [cytosol] + H+ [periplasm] + Potassium [periplasm] -> H+ [cytosol] + Potassium [cytosol] + Nickel [periplasm]

48. Oxalate:Formate antiporter (periplasm)
   Formate [cytosol] + Oxalate [periplasm] <-> Oxalate [cytosol] + Formate [periplasm]
   Genes: WP_039233186.1

49. Phosphatidate transport via ABC system (n-C14:0, periplasm)
   ATP [cytosol] + H2O [cytosol] + 1,2-ditetradecanoyl-sn-glycerol 3-phosphate [cytosol] -> ADP [cytosol] + H+ [cytosol] + Phosphate [cytosol] + 1,2-ditetradecanoyl-sn-glycerol 3-phosphate [periplasm]
   Genes: WP_039236613.1 or WP_039238725.1

50. Phosphatidate transport via ABC system (n-C16:0, periplasm)
   ATP [cytosol] + H2O [cytosol] + 1,2-dihexadecanoyl-sn-glycerol 3-phosphate [cytosol] -> ADP [cytosol] + H+ [cytosol] + Phosphate [cytosol] + 1,2-dihexadecanoyl-sn-glycerol 3-phosphate [periplasm]
   Genes: WP_039236613.1 or WP_039238725.1

51. Phosphatidate transport via ABC system (n-C16:1, periplasm)
   ATP [cytosol] + H2O [cytosol] + 1,2-dihexadec-9-enoyl-sn-glycerol 3-phosphate [cytosol] -> ADP [cytosol] + H+ [cytosol] + Phosphate [cytosol] + 1,2-dihexadec-9-enoyl-sn-glycerol 3-phosphate [periplasm]
   Genes: WP_039236613.1 or WP_039238725.1

52. Phosphatidate transport via ABC system (n-C18:0, periplasm)
   ATP [cytosol] + H2O [cytosol] + 1,2-dioctadecanoyl-sn-glycerol 3-phosphate [cytosol] -> ADP [cytosol] + H+ [cytosol] + Phosphate [cytosol] + 1,2-dioctadecanoyl-sn-glycerol 3-phosphate [periplasm]
   Genes: WP_039236613.1 or WP_039238725.1

53. Phosphatidate transport via ABC system (n-C18:1, periplasm)
   ATP [cytosol] + H2O [cytosol] + 1,2-dioctadec-11-enoyl-sn-glycerol 3-phosphate [cytosol] -> ADP [cytosol] + H+ [cytosol] + Phosphate [cytosol] + 1,2-dioctadec-11-enoyl-sn-glycerol 3-phosphate [periplasm]
   Genes: WP_039236613.1 or WP_039238725.1

54. Phosphatidylethanolamine transport via ABC system (n-C12:0, periplasm)
   ATP [cytosol] + H2O [cytosol] + Phosphatidylethanolamine (didodecanoyl, n-C12:0) [cytosol] -> ADP [cytosol] + H+ [cytosol] + Phosphate [cytosol] + Phosphatidylethanolamine (didodecanoyl, n-C12:0) [periplasm]
   Genes: WP_039236613.1 or WP_039238725.1

55. Phosphatidylethanolamine transport via ABC system (n-C14:0, periplasm)
   ATP [cytosol] + H2O [cytosol] + Phosphatidylethanolamine (ditetradecanoyl, n-C14:0) [cytosol] -> ADP [cytosol] + H+ [cytosol] + Phosphate [cytosol] + Phosphatidylethanolamine (ditetradecanoyl, n-C14:0) [periplasm]
   Genes: WP_039236613.1 or WP_039238725.1

56. Phosphatidylethanolamine transport via ABC system (n-C14:1, periplasm)
   ATP [cytosol] + H2O [cytosol] + Phosphatidylethanolamine (ditetradec-7-enoyl, n-C14:1) [cytosol] -> ADP [cytosol] + H+ [cytosol] + Phosphate [cytosol] + Phosphatidylethanolamine (ditetradec-7-enoyl, n-C14:1) [periplasm]
   Genes: WP_039236613.1 or WP_039238725.1

57. Phosphatidylethanolamine transport via ABC system (n-C16:0, periplasm)
   ATP [cytosol] + H2O [cytosol] + Phosphatidylethanolamine (dihexadecanoyl, n-C16:0) [cytosol] -> ADP [cytosol] + H+ [cytosol] + Phosphate [cytosol] + Phosphatidylethanolamine (dihexadecanoyl, n-C16:0) [periplasm]
   Genes: WP_039236613.1 or WP_039238725.1

58. Phosphatidylethanolamine transport via ABC system (n-C16:1, periplasm)
   ATP [cytosol] + H2O [cytosol] + Phosphatidylethanolamine (dihexadec-9enoyl, n-C16:1) [cytosol] -> ADP [cytosol] + H+ [cytosol] + Phosphate [cytosol] + Phosphatidylethanolamine (dihexadec-9enoyl, n-C16:1) [periplasm]
   Genes: WP_039236613.1 or WP_039238725.1

59. Phosphatidylethanolamine transport via ABC system (n-C18:0, periplasm)
   ATP [cytosol] + H2O [cytosol] + Phosphatidylethanolamine (dioctadecanoyl, n-C18:0) [cytosol] -> ADP [cytosol] + H+ [cytosol] + Phosphate [cytosol] + Phosphatidylethanolamine (dioctadecanoyl, n-C18:0) [periplasm]
   Genes: WP_039236613.1 or WP_039238725.1

60. Phosphatidylglycerol transport via ABC system (n-C12:0, periplasm)
   ATP [cytosol] + H2O [cytosol] + Phosphatidylglycerol (didodecanoyl, n-C12:0) [cytosol] -> ADP [cytosol] + H+ [cytosol] + Phosphate [cytosol] + Phosphatidylglycerol (didodecanoyl, n-C12:0) [periplasm]
   Genes: WP_039236613.1 or WP_039238725.1

61. Phosphatidylglycerol transport via ABC system (n-C18:1, periplasm)
   ATP [cytosol] + H2O [cytosol] + Phosphatidylglycerol (dioctadec-11-enoyl, n-C18:1) [cytosol] -> ADP [cytosol] + H+ [cytosol] + Phosphate [cytosol] + Phosphatidylglycerol (dioctadec-11-enoyl, n-C18:1) [periplasm]
   Genes: WP_039236613.1 or WP_039238725.1

62. Protoheme transport via ABC system (periplasm), EC 3.6.3.41
   ATP [cytosol] + H2O [cytosol] + Protoheme [cytosol] -> ADP [cytosol] + H+ [cytosol] + Phosphate [cytosol] + Protoheme [periplasm]
   Genes: WP_039235619.1 and WP_039235624.1 and WP_039235633.1

63. Pantothenate sodium symporter (periplasm)
   Sodium [periplasm] + (R)-Pantothenate [periplasm] -> Sodium [cytosol] + (R)-Pantothenate [cytosol]
   Genes: WP_039238373.1

64. Na+/Propionate symporter (periplasm)
   Sodium [periplasm] + Propionate (n-C3:0) [periplasm] -> Sodium [cytosol] + Propionate (n-C3:0) [cytosol]
   Genes: WP_039232299.1

65. 3-phenylpropionate transport via proton symport, reversible (periplasm)
   H+ [periplasm] + Phenylpropanoate [periplasm] <-> H+ [cytosol] + Phenylpropanoate [cytosol]
   Genes: WP_046128458.1

66. L-proline reversible transport via proton symport (periplasm)
   H+ [periplasm] + L-Proline [periplasm] <-> H+ [cytosol] + L-Proline [cytosol]

67. Na+/Proline-L symporter (periplasm)
   Sodium [periplasm] + L-Proline [periplasm] -> Sodium [cytosol] + L-Proline [cytosol]
   Genes: WP_039232299.1

68. Putrescine transport via ABC system (periplasm), EC 3.6.3.31
   ATP [cytosol] + H2O [cytosol] + Putrescine [periplasm] -> ADP [cytosol] + H+ [cytosol] + Phosphate [cytosol] + Putrescine [cytosol]
   Genes: WP_039233214.1

69. Putrescine transport in via proton symport
   H+ [periplasm] + Putrescine [periplasm] -> H+ [cytosol] + Putrescine [cytosol]
   Genes: WP_046128802.1

70. L-serine reversible transport via proton symport (periplasm)
   H+ [periplasm] + L-Serine [periplasm] <-> H+ [cytosol] + L-Serine [cytosol]

71. L-serine via sodium symport (periplasm)
   Sodium [periplasm] + L-Serine [periplasm] -> Sodium [cytosol] + L-Serine [cytosol]
   Genes: WP_039230228.1

72. Shikimate transport in via proton symport (periplasm)
   H+ [periplasm] + Shikimate [periplasm] -> H+ [cytosol] + Shikimate [cytosol]
   Genes: WP_039237187.1

73. Spermidine transport out via proton antiport (periplasm)
   Spermidine [cytosol] + H+ [periplasm] -> H+ [cytosol] + Spermidine [periplasm]
   Genes: WP_039230440.1 and WP_039230521.1

74. Taurine transport via ABC system (periplasm), EC 3.6.3.36
   ATP [cytosol] + H2O [cytosol] + Taurine [periplasm] -> ADP [cytosol] + H+ [cytosol] + Phosphate [cytosol] + Taurine [cytosol]
   Genes: WP_039231717.1 and WP_039231720.1 and WP_039231722.1

75. UHBZ1t LPAREN pp RPAREN
   H+ [periplasm] + 4-Hydroxybenzoate [periplasm] <-> 4-Hydroxybenzoate [cytosol] + H+ [cytosol]
   Genes: WP_083965865.1

76. Uracil transport in via proton symport (periplasm)
   H+ [periplasm] + Uracil [periplasm] -> H+ [cytosol] + Uracil [cytosol]
   Genes: WP_039238554.1

77. Uridine transport in via proton symport (periplasm)
   H+ [periplasm] + Uridine [periplasm] <-> H+ [cytosol] + Uridine [cytosol]

78. Citrate transport out via proton antiport (periplasm)
   Citrate [cytosol] + H+ [periplasm] -> H+ [cytosol] + Citrate [periplasm]

79. Citrate transport via succinate antiport (periplasm)
   Succinate [cytosol] + Citrate [periplasm] -> Citrate [cytosol] + Succinate [periplasm]
   Genes: WP_052717141.1

80. CITt kt
   Citrate [periplasm] + H+ [periplasm] -> Citrate [cytosol] + H+ [cytosol]
   Genes: WP_039231596.1

81. D-arabinose transport via proton symport (periplasm)
   H+ [periplasm] + D Arabinose [periplasm] -> H+ [cytosol] + D Arabinose [cytosol]

82. D-arabinose transport via proton antiport (periplasm)
   H+ [periplasm] + D Arabinose [cytosol] -> H+ [cytosol] + D Arabinose [periplasm]
   Genes: WP_039237277.1

83. L-threonine efflux transport via proton antiport (periplasm)
   L-Threonine [cytosol] + H+ [periplasm] -> H+ [cytosol] + L-Threonine [periplasm]
   Genes: WP_039237369.1

84. L-threonine  via sodium symport (periplasm)
   Sodium [periplasm] + L-Threonine [periplasm] -> Sodium [cytosol] + L-Threonine [cytosol]
   Genes: WP_039230228.1

Genes: WP_039232597.1, WP_039237679.1, WP_039236646.1, WP_039238136.1, WP_039235456.1, WP_039236432.1, WP_052717141.1, WP_039231596.1, WP_039233590.1, WP_039237614.1, WP_039237277.1, WP_039232136.1, WP_046128777.1, WP_039230303.1, WP_039231717.1, WP_039231720.1, WP_039231722.1, WP_039235312.1, WP_039233186.1, WP_039236613.1, WP_039238725.1, WP_039235619.1, WP_039235624.1, WP_039235633.1, WP_039238373.1, WP_039232299.1, WP_046128458.1, WP_039233214.1, WP_046128802.1, WP_039230228.1, WP_039237187.1, WP_039230440.1, WP_039230521.1, WP_039237369.1, WP_083965865.1, WP_039238554.1

Subsystem: Transport, Inner Membrane